Organism: Methylophilales bacterium HTCC2181. Proteins placed by automatic annotation (unreviewed entries).

Sub-pathway: phenylpyruvate from prephenate
Step 1 of 1: prephenate dehydratase (EC 4.2.1.51); chorismate mutase (EC 5.4.99.5). Genes: MB2181_03745 (A0P6J6)
  prephenate + H(+) = 3-phenylpyruvate + CO2 + H2O [RHEA:21648]
  chorismate = prephenate [RHEA:13897]

Pathway: L-phenylalanine biosynthesis (amino-acid biosynthesis) in Methylophilales bacterium HTCC2181.
